LPS lipid A biosynthesis in Ramlibacter humi

Class: Bacterial outer membrane biogenesis. Proteins placed by automatic annotation (unreviewed entries).

Member: UDP-N-acetylglucosamine diphosphorylase (EC 2.7.7.23); glucosamine-1-phosphate N-acetyltransferase (EC 2.3.1.157). Genes: glmU (EZ216_15920, A0A4Z0BI84)
  N-acetyl-alpha-D-glucosamine 1-phosphate + UTP + H(+) = UDP-N-acetyl-alpha-D-glucosamine + diphosphate [RHEA:13509]
  alpha-D-glucosamine 1-phosphate + acetyl-CoA = N-acetyl-alpha-D-glucosamine 1-phosphate + CoA + H(+) [RHEA:13725]
Member: UDP-3-O-(3-hydroxymyristoyl)glucosamine N-acyltransferase (EC 2.3.1.191). Genes: lpxD (EZ216_02295, A0A4Z0C8K3)
  a UDP-3-O-[(3R)-3-hydroxyacyl]-alpha-D-glucosamine + a (3R)-hydroxyacyl-[ACP] = a UDP-2-N,3-O-bis[(3R)-3-hydroxyacyl]-alpha-D-glucosamine + holo-[ACP] + H(+) [RHEA:53836]
Member: lipid-A-disaccharide synthase (EC 2.4.1.182). Genes: lpxB (EZ216_02310, A0A4Z0CBG9)
  a lipid X + a UDP-2-N,3-O-bis[(3R)-3-hydroxyacyl]-alpha-D-glucosamine = a lipid A disaccharide + UDP + H(+) [RHEA:67828]
